Jcr4S03917.20 targets
Jatropha curcas, PlantRegMap

Method: promoter scan with the factor's binding motif, no further support

Genes with the motif in their promoter (692):
Jcr4S00003.380, Jcr4S00005.210, Jcr4S00030.290, Jcr4S00044.40, Jcr4S00047.10, Jcr4S00049.270, Jcr4S00050.160, Jcr4S00051.150, Jcr4S00057.180, Jcr4S00057.230, Jcr4S00059.10, Jcr4S00061.90, Jcr4S00062.160, Jcr4S00063.110, Jcr4S00070.20, Jcr4S00071.170, Jcr4S00083.70, Jcr4S00085.80, Jcr4S00089.80, Jcr4S00098.300, Jcr4S00101.40, Jcr4S00109.40, Jcr4S00131.150, Jcr4S00139.20, Jcr4S00151.30,
Jcr4S00152.60, Jcr4S00167.10, Jcr4S00170.180, Jcr4S00174.40, Jcr4S00209.20, Jcr4S00213.110, Jcr4S00225.60, Jcr4S00235.160, Jcr4S00249.70, Jcr4S00253.80, Jcr4S00259.70, Jcr4S00266.40, Jcr4S00279.110, Jcr4S00291.60, Jcr4S00297.80, Jcr4S00311.10, Jcr4S00319.20, Jcr4S00321.100, Jcr4S00328.90, Jcr4S00329.100, Jcr4S00352.150, Jcr4S00352.80, Jcr4S00375.70, Jcr4S00376.10, Jcr4S00380.30,
Jcr4S00385.180, Jcr4S00386.40, Jcr4S00394.30, Jcr4S00416.40, Jcr4S00418.30, Jcr4S00425.130, Jcr4S00425.70, Jcr4S00446.110, Jcr4S00458.170, Jcr4S00459.130, Jcr4S00461.10, Jcr4S00488.20, Jcr4S00499.70, Jcr4S00511.30, Jcr4S00516.30, Jcr4S00538.30, Jcr4S00542.120, Jcr4S00552.160, Jcr4S00562.60, Jcr4S00584.20, Jcr4S00591.110, Jcr4S00602.120, Jcr4S00604.20, Jcr4S00617.40, Jcr4S00643.50,
Jcr4S00647.100, Jcr4S00660.30, Jcr4S00661.70, Jcr4S00695.50, Jcr4S00724.110, Jcr4S00750.50, Jcr4S00752.130, Jcr4S00785.10, Jcr4S00799.60, Jcr4S00842.40, Jcr4S00842.60, Jcr4S00846.80, Jcr4S00882.30, Jcr4S00922.110, Jcr4S00933.10, Jcr4S00948.80, Jcr4S00960.10, Jcr4S00967.70, Jcr4S00971.100, Jcr4S01003.100, Jcr4S01026.50, Jcr4S01037.50, Jcr4S01041.50, Jcr4S01073.40, Jcr4S01121.30,
Jcr4S01162.60, Jcr4S01188.80, Jcr4S01230.40, Jcr4S01269.40, Jcr4S01278.20, Jcr4S01306.20, Jcr4S01315.10, Jcr4S01321.20, Jcr4S01344.20, Jcr4S01353.80, Jcr4S01366.30, Jcr4S01374.50, Jcr4S01430.40, Jcr4S01447.30, Jcr4S01447.40, Jcr4S01470.40, Jcr4S01474.60, Jcr4S01490.30, Jcr4S01513.30, Jcr4S01514.30, Jcr4S01528.10, Jcr4S01535.60, Jcr4S01562.50, Jcr4S01598.90, Jcr4S01624.60,
Jcr4S01661.40, Jcr4S01692.10, Jcr4S01697.20, Jcr4S01698.20, Jcr4S01718.60, Jcr4S01768.20, Jcr4S01769.40, Jcr4S01782.40, Jcr4S01808.50, Jcr4S01808.60, Jcr4S01833.20, Jcr4S01834.30, Jcr4S01859.20, Jcr4S01859.30, Jcr4S01901.10, Jcr4S01907.30, Jcr4S01910.40, Jcr4S01930.40, Jcr4S01962.70, Jcr4S01973.40, Jcr4S01977.50, Jcr4S01994.40, Jcr4S02020.50, Jcr4S02057.10, Jcr4S02074.50,
Jcr4S02079.20, Jcr4S02106.40, Jcr4S02115.20, Jcr4S02116.10, Jcr4S02127.70, Jcr4S02140.30, Jcr4S02157.20, Jcr4S02211.10, Jcr4S02256.100, Jcr4S02262.20, Jcr4S02285.30, Jcr4S02289.20, Jcr4S02290.60, Jcr4S02303.20, Jcr4S02317.20, Jcr4S02348.20, Jcr4S02357.60, Jcr4S02373.50, Jcr4S02375.20, Jcr4S02384.50, Jcr4S02405.10, Jcr4S02423.20, Jcr4S02435.50, Jcr4S02456.60, Jcr4S02483.40,
Jcr4S02488.40, Jcr4S02538.40, Jcr4S02540.10, Jcr4S02540.20, Jcr4S02554.20, Jcr4S02558.10, Jcr4S02605.20, Jcr4S02678.60, Jcr4S02722.20, Jcr4S02724.10, Jcr4S02779.20, Jcr4S02786.20, Jcr4S02818.30, Jcr4S02872.30, Jcr4S02897.20, Jcr4S02954.20, Jcr4S03000.40, Jcr4S03019.60, Jcr4S03124.10, Jcr4S03137.10, Jcr4S03149.70, Jcr4S03156.50, Jcr4S03186.40, Jcr4S03193.60, Jcr4S03237.90,
Jcr4S03239.10, Jcr4S03261.20, Jcr4S03314.20, Jcr4S03341.10, Jcr4S03352.20, Jcr4S03387.30, Jcr4S03399.30, Jcr4S03440.20, Jcr4S03458.50, Jcr4S03466.10, Jcr4S03513.40, Jcr4S03517.20, Jcr4S03526.20, Jcr4S03544.70, Jcr4S03574.10, Jcr4S03595.50, Jcr4S03600.10, Jcr4S03613.30, Jcr4S03622.30, Jcr4S03681.30, Jcr4S03689.10, Jcr4S03772.10, Jcr4S03778.10, Jcr4S03791.20, Jcr4S03831.10,
Jcr4S04009.20, Jcr4S04026.20, Jcr4S04068.40, Jcr4S04089.50, Jcr4S04097.40, Jcr4S04135.30, Jcr4S04139.80, Jcr4S04167.30, Jcr4S04203.30, Jcr4S04222.10, Jcr4S04234.20, Jcr4S04281.70, Jcr4S04344.10, Jcr4S04367.20, Jcr4S04380.60, Jcr4S04389.70, Jcr4S04403.10, Jcr4S04416.10, Jcr4S04515.20, Jcr4S04521.30, Jcr4S04523.30, Jcr4S04536.10, Jcr4S04554.10, Jcr4S04563.30, Jcr4S04603.30,
Jcr4S04638.20, Jcr4S04659.20, Jcr4S04689.30, Jcr4S04706.10, Jcr4S04722.10, Jcr4S04792.30, Jcr4S04800.20, Jcr4S04902.30, Jcr4S04907.40, Jcr4S04913.30, Jcr4S04917.30, Jcr4S04933.20, Jcr4S04934.20, Jcr4S04947.30, Jcr4S04992.20, Jcr4S05014.10, Jcr4S05152.20, Jcr4S05196.10, Jcr4S05213.10, Jcr4S05224.10, Jcr4S05272.10, Jcr4S05327.10, Jcr4S05366.10, Jcr4S05379.10, Jcr4S05379.30,
Jcr4S05459.50, Jcr4S05465.20, Jcr4S05481.50, Jcr4S05502.30, Jcr4S05550.20, Jcr4S05579.10, Jcr4S05588.30, Jcr4S05590.30, Jcr4S05595.10, Jcr4S05613.10, Jcr4S05633.10, Jcr4S05659.30, Jcr4S05663.30, Jcr4S05709.10, Jcr4S05744.10, Jcr4S05748.10, Jcr4S05815.20, Jcr4S05849.30, Jcr4S05850.20, Jcr4S05866.20, Jcr4S06034.70, Jcr4S06078.30, Jcr4S06083.40, Jcr4S06097.10, Jcr4S06106.30,
Jcr4S06148.30, Jcr4S06155.20, Jcr4S06160.10, Jcr4S06236.30, Jcr4S06249.10, Jcr4S06262.10, Jcr4S06267.10, Jcr4S06286.30, Jcr4S06321.10, Jcr4S06333.10, Jcr4S06333.50, Jcr4S06376.20, Jcr4S06420.10, Jcr4S06460.10, Jcr4S06473.20, Jcr4S06482.30, Jcr4S06612.20, Jcr4S06691.20, Jcr4S06728.10, Jcr4S06749.10, Jcr4S06936.30, Jcr4S06959.20, Jcr4S06983.20, Jcr4S06992.10, Jcr4S07014.60,
Jcr4S07026.20, Jcr4S07043.10, Jcr4S07043.20, Jcr4S07078.10, Jcr4S07092.10, Jcr4S07101.10, Jcr4S07133.10, Jcr4S07175.60, Jcr4S07228.10, Jcr4S07257.50, Jcr4S07260.40, Jcr4S07285.30, Jcr4S07299.10, Jcr4S07367.10, Jcr4S07370.30, Jcr4S07430.20, Jcr4S07469.10, Jcr4S07497.10, Jcr4S07598.60, Jcr4S07616.20, Jcr4S07715.10, Jcr4S07815.10, Jcr4S08017.10, Jcr4S08033.10, Jcr4S08040.30,
Jcr4S08058.30, Jcr4S08084.10, Jcr4S08122.10, Jcr4S08176.10, Jcr4S08183.30, Jcr4S08183.90, Jcr4S08185.40, Jcr4S08306.20, Jcr4S08322.40, Jcr4S08338.20, Jcr4S08338.30, Jcr4S08402.10, Jcr4S08553.10, Jcr4S08593.30, Jcr4S08603.10, Jcr4S08604.30, Jcr4S08669.10, Jcr4S08717.10, Jcr4S08772.30, Jcr4S08802.30, Jcr4S08879.20, Jcr4S09054.10, Jcr4S09058.10, Jcr4S09076.10, Jcr4S09203.20,
Jcr4S09279.30, Jcr4S09318.30, Jcr4S09324.20, Jcr4S09334.10, Jcr4S09348.50, Jcr4S09350.20, Jcr4S09350.30, Jcr4S09374.10, Jcr4S09423.10, Jcr4S09487.40, Jcr4S09490.30, Jcr4S09652.30, Jcr4S09654.10, Jcr4S09655.20, Jcr4S09657.50, Jcr4S09670.30, Jcr4S09700.20, Jcr4S09700.30, Jcr4S09728.10, Jcr4S09730.20, Jcr4S09752.20, Jcr4S09778.10, Jcr4S09855.10, Jcr4S09864.50, Jcr4S09944.10,
Jcr4S10136.20, Jcr4S10214.10, Jcr4S10493.10, Jcr4S10524.10, Jcr4S10658.10, Jcr4S10678.10, Jcr4S10765.10, Jcr4S10932.20, Jcr4S10969.20, Jcr4S10970.10, Jcr4S11023.30, Jcr4S11027.10, Jcr4S11038.10, Jcr4S11042.50, Jcr4S11044.20, Jcr4S11045.10, Jcr4S11065.10, Jcr4S11084.50, Jcr4S11143.30, Jcr4S11214.30, Jcr4S11276.30, Jcr4S11346.10, Jcr4S11356.10, Jcr4S11376.10, Jcr4S11491.30,
Jcr4S11497.20, Jcr4S11523.30, Jcr4S11533.10, Jcr4S11546.20, Jcr4S11561.30, Jcr4S11562.40, Jcr4S11604.30, Jcr4S11606.10, Jcr4S11758.10, Jcr4S11904.10, Jcr4S11949.20, Jcr4S11972.50, Jcr4S12073.10, Jcr4S12099.10, Jcr4S12101.10, Jcr4S12321.10, Jcr4S12448.10, Jcr4S12483.10, Jcr4S12539.10, Jcr4S12683.20, Jcr4S12779.10, Jcr4S13025.10, Jcr4S13097.20, Jcr4S13120.30, Jcr4S13152.30,
Jcr4S13203.10, Jcr4S13240.10, Jcr4S13244.10, Jcr4S13332.10, Jcr4S13361.10, Jcr4S13521.10, Jcr4S13583.10, Jcr4S13612.10, Jcr4S13630.20, Jcr4S13643.20, Jcr4S13650.20, Jcr4S13697.20, Jcr4S13717.10, Jcr4S13775.10, Jcr4S13778.40, Jcr4S13813.30, Jcr4S13885.20, Jcr4S14005.10, Jcr4S14162.10, Jcr4S14264.20, Jcr4S14286.10, Jcr4S14289.10, Jcr4S14369.60, Jcr4S14427.10, Jcr4S14520.30,
Jcr4S15013.10, Jcr4S15085.10, Jcr4S15175.10, Jcr4S15253.10, Jcr4S15449.20, Jcr4S15459.10, Jcr4S15472.10, Jcr4S15657.10, Jcr4S15803.30, Jcr4S15809.40, Jcr4S15868.40, Jcr4S15886.20, Jcr4S15930.60, Jcr4S15973.10, Jcr4S16086.40, Jcr4S16099.20, Jcr4S16165.10, Jcr4S16253.10, Jcr4S16310.10, Jcr4S16349.20, Jcr4S16425.30, Jcr4S16483.20, Jcr4S16563.20, Jcr4S16571.10, Jcr4S16579.10,
Jcr4S16667.10, Jcr4S16685.10, Jcr4S16788.20, Jcr4S16789.10, Jcr4S16807.10, Jcr4S16852.10, Jcr4S16854.30, Jcr4S16879.20, Jcr4S16913.10, Jcr4S16972.10, Jcr4S16981.10, Jcr4S17001.20, Jcr4S17035.20, Jcr4S17041.20, Jcr4S17056.10, Jcr4S17192.20, Jcr4S17580.10, Jcr4S17795.10, Jcr4S17900.10, Jcr4S17905.10, Jcr4S17959.10, Jcr4S18168.10, Jcr4S18231.10, Jcr4S18464.10, Jcr4S18632.10,
Jcr4S18753.10, Jcr4S19035.10, Jcr4S19038.10, Jcr4S19180.10, Jcr4S19185.10, Jcr4S19371.10, Jcr4S19384.10, Jcr4S19400.10, Jcr4S19437.20, Jcr4S19467.10, Jcr4S19481.10, Jcr4S19485.10, Jcr4S19523.10, Jcr4S19608.10, Jcr4S19673.10, Jcr4S19692.10, Jcr4S19708.10, Jcr4S19736.10, Jcr4S19752.10, Jcr4S19789.20, Jcr4S19800.30, Jcr4S19982.10, Jcr4S20022.10, Jcr4S20061.10, Jcr4S20074.10,
Jcr4S20166.10, Jcr4S20221.10, Jcr4S20268.20, Jcr4S20275.40, Jcr4S20300.10, Jcr4S20316.10, Jcr4S20323.20, Jcr4S20325.10, Jcr4S20341.20, Jcr4S20355.10, Jcr4S20393.10, Jcr4S20755.30, Jcr4S20875.10, Jcr4S20925.20, Jcr4S20987.20, Jcr4S21038.30, Jcr4S21087.10, Jcr4S21105.10, Jcr4S21225.10, Jcr4S21261.30, Jcr4S21288.20, Jcr4S21292.10, Jcr4S21425.20, Jcr4S21462.10, Jcr4S21596.20,
Jcr4S21830.10, Jcr4S22238.20, Jcr4S23079.10, Jcr4S23905.10, Jcr4S24459.10, Jcr4S24627.10, Jcr4S24692.10, Jcr4S24859.10, Jcr4S25319.10, Jcr4S25668.10, Jcr4S25780.10, Jcr4S25785.10, Jcr4S25952.10, Jcr4S26003.20, Jcr4S26425.30, Jcr4S26601.10, Jcr4S26631.10, Jcr4S26663.20, Jcr4S26668.10, Jcr4S26782.10, Jcr4S26810.30, Jcr4S26819.30, Jcr4S26841.20, Jcr4S26845.10, Jcr4S26899.10,
Jcr4S26986.10, Jcr4S27010.10, Jcr4S27037.10, Jcr4S27063.20, Jcr4S27172.10, Jcr4S27176.10, Jcr4S27266.10, Jcr4S27289.20, Jcr4S27301.10, Jcr4S27324.10, Jcr4S27349.20, Jcr4S27548.10, Jcr4S27550.10, Jcr4S27569.10, Jcr4S27730.20, Jcr4S27790.10, Jcr4S27843.20, Jcr4S27996.20, Jcr4S28039.10, Jcr4S28073.10, Jcr4S28172.10, Jcr4S28299.40, Jcr4S28360.10, Jcr4S28376.10, Jcr4S28452.20,
Jcr4S28454.30, Jcr4S28478.20, Jcr4S28491.10, Jcr4S28521.10, Jcr4S28633.20, Jcr4U28854.10, Jcr4U28896.20, Jcr4U28921.20, Jcr4U28976.10, Jcr4U28990.30, Jcr4U29105.10, Jcr4U29119.20, Jcr4U29155.10, Jcr4U29181.10, Jcr4U29185.10, Jcr4U29267.10, Jcr4U29306.10, Jcr4U29343.10, Jcr4U29354.10, Jcr4U29371.10, Jcr4U29378.10, Jcr4U29401.10, Jcr4U29401.20, Jcr4U29419.20, Jcr4U29429.20,
Jcr4U29585.10, Jcr4U29613.10, Jcr4U29639.10, Jcr4U29670.10, Jcr4U29708.10, Jcr4U29786.10, Jcr4U29861.10, Jcr4U29874.10, Jcr4U29876.20, Jcr4U29917.20, Jcr4U30003.10, Jcr4U30060.10, Jcr4U30147.10, Jcr4U30271.10, Jcr4U30375.10, Jcr4U30525.10, Jcr4U30610.10, Jcr4U30754.10, Jcr4U30857.10, Jcr4U30936.10, Jcr4U30961.10, Jcr4U30970.20, Jcr4U30984.20, Jcr4U31023.10, Jcr4U31041.10,
Jcr4U31109.20, Jcr4U31122.10, Jcr4U31155.10, Jcr4U31191.20, Jcr4U31229.20, Jcr4U31271.20, Jcr4U31318.10, Jcr4U31394.20, Jcr4U31434.10, Jcr4U31488.10, Jcr4U31520.10, Jcr4U31926.10, Jcr4U32173.10, Jcr4U32619.10, Jcr4U32655.10, Jcr4U33166.10, Jcr4U33327.10
